Biosynthesis of various antibiotics - Streptomyces broussonetiae
KEGG pathway sbro00998
Organism: Streptomyces broussonetiae (Prokaryotes > Bacteria > Actinomycetota > Streptomyces)
Genes are placed on KEGG's reference pathway by orthology. The organism may not use every step.
Only part of this genome's gene assignments is listed here.
Class: Metabolism > Biosynthesis of other secondary metabolites

## Reactions
O-Phospho-L-serine => N-[(2S)-2-Amino-2-carboxyethyl]-L-glutamate. O-Phospho-L-serine + L-Glutamate <=> N-[(2S)-2-Amino-2-carboxyethyl]-L-glutamate + Orthophosphate (R11705, EC 2.5.1.140). Catalysed by N-(2-amino-2-carboxyethyl)-L-glutamate synthase: sbnA (GQF42_27805).
